Glycine biosynthesis I

Organism: Amborella trichopoda
Source: Plant Reactome R-ATR-1119311; GO: glycine biosynthetic process (GO:0006545)

Inferred computationally, by protein orthology, from the curated rice pathway; names of forms and residue numbers follow that pathway's proteins.

Part of: Amino acid biosynthesis

Steps:

Step 1. Glycine hydroxymethyltransferase
L-Ser + THF => 5,10-methylene-THF + Gly + H2O
Compartment: cytosol
Catalysed by: LOC18449100 [mitochondrial matrix], glycine hydroxymethyltransferase activity (EC 2.1.2.1)
Where:
  L-Ser = L-serine zwitterion
  THF = (6S)-5,6,7,8-tetrahydrofolate(2-)
  5,10-methylene-THF = (6R)-5,10-methylenetetrahydrofolic acid
  Gly = glycine zwitterion
Follows, from another pathway: dihydrofolate reductase (in Tetrahydrofolate biosynthesis I)
Leads on, in another pathway, to: folylpolyglutamate synthetase (in Folate polyglutamylation I); Formate--tetrahydrofolate ligase (in Folate polyglutamylation I); a 5,10-methylene-tetrahydrofolate+L-glutamate+ATP->a 5,10-methylene-tetrahydrofolate+phosphate+ADP (in Folate polyglutamylation I)

Genes (1): LOC18449100